L-isoleucine biosynthesis in Azotobacter vinelandii DJ

Class: Amino-acid biosynthesis. Proteins placed by automatic annotation (unreviewed entries).

Sub-pathway: 2-oxobutanoate from L-threonine
Step 1 of 1: threonine ammonia-lyase (EC 4.3.1.19). Genes: ilvA (Avin_48270, C1DK25)
  L-threonine = 2-oxobutanoate + NH4(+) [RHEA:22108]

Sub-pathway: L-isoleucine from 2-oxobutanoate
Step 1 of 4: acetolactate synthase (EC 2.2.1.6). Genes: ilvH (Avin_42510, C1DFH8), ilvI (Avin_42520, C1DFH9)
  2 pyruvate + H(+) = (2S)-2-acetolactate + CO2 [RHEA:25249]
Step 4 of 4: branched-chain-amino-acid transaminase (EC 2.6.1.42). Genes: ilvE (Avin_44880, C1DGV9)
  L-valine + 2-oxoglutarate = 3-methyl-2-oxobutanoate + L-glutamate [RHEA:24813]
  L-leucine + 2-oxoglutarate = 4-methyl-2-oxopentanoate + L-glutamate [RHEA:18321]
  L-isoleucine + 2-oxoglutarate = (S)-3-methyl-2-oxopentanoate + L-glutamate [RHEA:24801]
